Organism: Letharia columbiana. Proteins placed by automatic annotation (unreviewed entries).

Other members. Genes: HO173_006886 (A0A8H6FUG6)

Pathway: D-xylose degradation (carbohydrate metabolism) in Letharia columbiana.
